Organism: Qipengyuania algicida. Proteins placed by automatic annotation (unreviewed entries).

Sub-pathway: malonyl-CoA from acetyl-CoA
Step 1 of 1: biotin carboxylase (EC 6.3.4.14). Genes: accC (GRI58_00865, A0A845AAU9)
  N(6)-biotinyl-L-lysyl-[protein] + hydrogencarbonate + ATP = N(6)-carboxybiotinyl-L-lysyl-[protein] + ADP + phosphate + H(+) [RHEA:13501]
Step 1 of 1: acetyl-CoA carboxytransferase (EC 2.1.3.15). Genes: accA (GRI58_10350, A0A845AJZ2), accD (GRI58_09600, A0A845AKK8)
  N(6)-carboxybiotinyl-L-lysyl-[protein] + acetyl-CoA = N(6)-biotinyl-L-lysyl-[protein] + malonyl-CoA [RHEA:54728]

Pathway: malonyl-CoA biosynthesis (lipid metabolism) in Qipengyuania algicida.
